A KEGG organism pathway
Organism: Pluralibacter gergoviae (Prokaryotes > Bacteria > Enterobacteria > Pluralibacter)
Projected from a reference pathway through KEGG orthologs, so not all of it need apply to this organism.

[Interactions and regulation (reference wiring, genes placed by orthology)]
- LG71_07420 [cheA]/LG71_14285 [cheA] activates LG71_07480 [cheY]/LG71_14315 [cheY], LG71_07485 [cheB]/LG71_14310 [cheB] and LG71_12030 [cheV] by phosphorylation.
- LG71_07485 [cheB]/LG71_14310 [cheB] activates and inhibits LG71_07720 [mcp] group (LG71_07720 [mcp], LG71_18840 [mcp], LG71_25235 [tsr], LG71_25920 [tsr], LG71_25940 [tsr], LG71_24045 [tar], LG71_26350 [trg], LG71_14300 [tap]) by demethylation.
- LG71_07720 [mcp] group activates the complex of LG71_07425 [cheW]/LG71_14290 [cheW] + LG71_07420 [cheA]/LG71_14285 [cheA].
- LG71_07480 [cheY]/LG71_14315 [cheY] acts indirectly on the complex of fliN + fliM + fliG.
- The complex of fliN + fliM + fliG acts indirectly on the complex of LG71_07410 [motA]/LG71_14275 [motA] + motB/LG71_25930 [motB].
- LG71_07490 [cheR]/LG71_14305 [cheR] activates and inhibits LG71_07720 [mcp] group by methylation.
- LG71_07475 [cheZ]/LG71_14320 [cheZ] inhibits LG71_07480 [cheY]/LG71_14315 [cheY] by dephosphorylation.
- fliN inhibits LG71_07480 [cheY]/LG71_14315 [cheY] by dephosphorylation.
- Maltose activates malE.
- malE activates LG71_24045 [tar].
- LG71_24045 [tar] activates the complex of LG71_07425 [cheW]/LG71_14290 [cheW] + LG71_07420 [cheA]/LG71_14285 [cheA].
- D-Ribose activates LG71_04360 [rbsB]/LG71_11175 [rbsB].
- LG71_04360 [rbsB]/LG71_11175 [rbsB] activates LG71_26350 [trg].
- LG71_26350 [trg] activates the complex of LG71_07425 [cheW]/LG71_14290 [cheW] + LG71_07420 [cheA]/LG71_14285 [cheA].
- D-Galactose activates LG71_12500 [mglB].
- LG71_12500 [mglB] activates LG71_26350 [trg].
- Dipeptide activates LG71_02430 [dppA]/LG71_17615 [dppA]/LG71_17495 [dppA].
- LG71_02430 [dppA]/LG71_17615 [dppA]/LG71_17495 [dppA] activates LG71_14300 [tap].
- LG71_14300 [tap] activates the complex of LG71_07425 [cheW]/LG71_14290 [cheW] + LG71_07420 [cheA]/LG71_14285 [cheA].
- Serine activates LG71_25235 [tsr]/LG71_25920 [tsr]/LG71_25940 [tsr].
- LG71_25235 [tsr]/LG71_25920 [tsr]/LG71_25940 [tsr] activates the complex of LG71_07425 [cheW]/LG71_14290 [cheW] + LG71_07420 [cheA]/LG71_14285 [cheA].
- L-Aspartate activates LG71_24045 [tar].

[Genes]
- LG71_07720: chemotaxis protein [K03406]
- LG71_18840: chemotaxis protein [K03406]
- LG71_25235: chemotaxis protein [K05874]
- LG71_25920: hypothetical protein [K05874]
- LG71_25940: hypothetical protein [K05874]
- LG71_24045: methyl-accepting chemotaxis protein [K05875]
- LG71_26350: chemotaxis protein [K05876]
- LG71_14300: methyl-accepting protein IV [K05877]
- malE (LG71_05485): maltose ABC transporter substrate-binding protein MalE [K10108]
- LG71_04360: D-ribose ABC transporter substrate-binding protein [K10439]
- LG71_11175: sugar ABC transporter substrate-binding protein [K10439]
- LG71_12500: galactose ABC transporter substrate-binding protein [K10540]
- LG71_02430: peptide ABC transporter substrate-binding protein [K12368]
- LG71_17615: peptide ABC transporter substrate-binding protein [K12368]
- LG71_17495: peptide ABC transporter substrate-binding protein [K12368]
- LG71_07420: chemotaxis protein CheA [K03407; EC 2.7.13.3]
- LG71_14285: chemotaxis protein CheA [K03407; EC 2.7.13.3]
- LG71_07425: chemotaxis protein CheW [K03408]
- LG71_14290: chemotaxis protein CheW [K03408]
- LG71_07480: two-component system response regulator [K03413]
- LG71_14315: two-component system response regulator [K03413]
- LG71_07475: protein phosphatase CheZ [K03414]
- LG71_14320: protein phosphatase CheZ [K03414]
- LG71_07485: chemotaxis response regulator protein-glutamate methylesterase [K03412; EC 3.1.1.61, 3.5.1.44]
- LG71_14310: chemotaxis response regulator protein-glutamate methylesterase [K03412; EC 3.1.1.61, 3.5.1.44]
- LG71_12030: chemotaxis protein CheV [K03415]
- LG71_07490: chemotaxis protein CheR [K00575; EC 2.1.1.80]
- LG71_14305: chemotaxis protein CheR [K00575; EC 2.1.1.80]
- fliG (LG71_07505): flagellar motor switch protein FliG [K02410]
- fliG (LG71_14025): flagellar motor switch protein FliG [K02410]
- fliM (LG71_07535): flagellar motor switch protein FliM [K02416]
- fliM (LG71_13995): flagellar motor switch protein FliM [K02416]
- fliN (LG71_07540): flagellar motor switch protein FliN [K02417]
- fliN (LG71_13990): flagellar motor switch protein FliN [K02417]
- LG71_07410: flagellar motor stator protein MotA [K02556]
- LG71_14275: flagellar motor stator protein MotA [K02556]
- LG71_25930: chemotaxis protein MotB [K02557]
- motB (LG71_14280): flagellar motor protein MotB [K02557]

The pathway described above: Bacterial chemotaxis - Pluralibacter gergoviae
KEGG pathway pge02030
Class: Cellular Processes > Cell motility
